A KEGG organism pathway
Organism: Salmo trutta (river trout) (Eukaryotes > Animals > Fishes > other Teleostei)
Genes are placed on KEGG's reference pathway by orthology. The organism may not use every step.

[Interactions and regulation (reference wiring, genes placed by orthology)]
- sugt1 activates nod1 group (nod1, 115165038 [NOD1], 115176570 [NOD1], 115176947 [NOD1]).
- nod1 group activates atg16l1 and 115170051 [RIPK2]/115156667 [RIPK2].
- atg16l1 binds 115176684 [ATG5]/115179301 [ATG5] and 115188596 [ATG12]/115177056 [ATG12].
- atg16l1 activates gabarapa group (gabarapa, gabarapl2, gabarapb, map1lc3cl, map1lc3a, map1lc3b, 115188365 [GABARAP], 115176534 [GABARAP], 115166707 [GABARAP], 115194182 [GABARAP], 115203592 [GABARAP], 115178512 [MAP1LC], 115151842 [MAP1LC], 115208534 [MAP1LC], 115204894 [MAP1LC]).
- 115188596 [ATG12]/115177056 [ATG12] activates gabarapa group.
- 115176684 [ATG5]/115179301 [ATG5] binds 115188596 [ATG12]/115177056 [ATG12].
- 115176684 [ATG5]/115179301 [ATG5] activates gabarapa group.
- 115170051 [RIPK2]/115156667 [RIPK2] activates ikbkg/115168741 [IKBKG].
- ikbkg/115168741 [IKBKG] binds ikbkb group (ikbkb, 115158948 [IKBKA], 115162780 [IKBKA], 115201018 [IKBKA]).
- ikbkb group activates 115174991 [NFKBIA] group (115174991 [NFKBIA], 115162129 [NFKBIA], 115172401 [NFKBIA], 115196043 [NFKBIA]) by phosphorylation.
- 115174991 [NFKBIA] group dissociates from rela group (rela, 115173310 [NFKB1], 115205318 [NFKB1], 115194158 [RELA]).
- rela group activates il1b/115164103 [IL1B]/115203800 [IL1B], il6/115175363 [IL6], tnfa/115175311 [TNF] and 115170621 [IL8] group (115170621 [IL8], 115162898 [IL8], 115171360 [IL8], 115201607 [IL8], 115201616 [IL8]).
- 115170051 [RIPK2]/115156667 [RIPK2] activates 115178837 [MAP3K7IP1] group (115178837 [MAP3K7IP1], 115147443 [MAP3K7IP1], 115194003 [MAP3K7IP2], 115174890 [MAP3K7IP2], 115157989 [MAP3K7IP3], 115151555 [MAP3K7IP3]) and traf3/115162102 [TRAF3].
- traf3/115162102 [TRAF3] activates ikbke.
- ikbke binds 115189789 [TBK1]/115189827 [TBK1] and tank/115160712 [TANK].
- ikbke activates irf3/115152118 [IRF7]/115197304 [IRF7] by phosphorylation.
- irf3/115152118 [IRF7]/115197304 [IRF7] activates 115193436 [IFNA] group (115193436 [IFNA], 115170596 [IFNA], 115170660 [IFNA], 115170661 [IFNA], 115170951 [IFNA], 115170955 [IFNA], 115170956 [IFNA], 115170959 [IFNA], 115170960 [IFNA], 115170963 [IFNA], 115170964 [IFNA], 115170966 [IFNA], 115170969 [IFNA], 115170970 [IFNA], 115170971 [IFNA], 115196524 [IFNA], 115161438 [IFNA], 115170597 [IFNA], 115170598 [IFNA], 115170662 [IFNA], 115170663 [IFNA], 115170950 [IFNA], 115170952 [IFNA], 115170965 [IFNA], 115170967 [IFNA], 115170974 [IFNA], 115196551 [IFNA]).
- 115178837 [MAP3K7IP1] group binds map3k7 group (map3k7, 115174914 [MAP3K7], 115162495 [MAP3K7], 115172787 [MAP3K7]).
- map3k7 group activates ikbkb group, 115165075 [ERK] group (115165075 [ERK], 115192138 [ERK], 115170800 [ERK], 115200671 [ERK]), mapk10 group (mapk10, 115194041 [JNK], 115157756 [JNK], 115174527 [JNK], 115152965 [JNK], 115159070 [JNK], 115201108 [JNK], 115204538 [JNK]) and mapk12a group (mapk12a, mapk14a, mapk13, 115180302 [P38], 115180375 [P38], 115169006 [P38], 115165421 [P38], 115165434 [P38], 115151057 [P38], 115207356 [P38], 115197396 [P38], 115198903 [P38], 115198904 [P38]) by phosphorylation.
- 115165075 [ERK] group activates june group (june, 115192441 [JUN], 115169534 [JUN], 115158459 [JUN], 115157247 [JUN], 115160168 [JUN]) by phosphorylation.
- june group activates il1b/115164103 [IL1B]/115203800 [IL1B], il6/115175363 [IL6], tnfa/115175311 [TNF] and 115170621 [IL8] group.
- mapk12a group activates june group by phosphorylation.
- mapk10 group activates june group by phosphorylation.
- sharpin group (sharpin, shrprbck1r, rbck1, rnf31, 115150784 [RNF31], si:dkey-181m9.8, 115169744 [RNF31], 115195517 [RNF31]) activates 115170051 [RIPK2]/115156667 [RIPK2] by ubiquitination.
- 115168034 [XIAP]/115205647 [XIAP] activates 115170051 [RIPK2]/115156667 [RIPK2] by ubiquitination.
- birc2/115153797 [BIRC2_3] activates 115170051 [RIPK2]/115156667 [RIPK2] by ubiquitination.
- trip6 group (trip6, 115198268 [TRIP6], 115198269 [TRIP6], 115198270 [TRIP6], 115198271 [TRIP6]) activates 115170051 [RIPK2]/115156667 [RIPK2].
- 115164876 [CARD9]/115199787 [CARD9] activates 115170051 [RIPK2]/115156667 [RIPK2].
- traf2a group (traf2a, traf6, 115159584 [TRAF2], 115159699 [TRAF2], 115203961 [TRAF2], 115204052 [TRAF2], 115178274 [TRAF5], 115208506 [TRAF5], 115203637 [TRAF6]) activates 115170051 [RIPK2]/115156667 [RIPK2].
- tnfaip3/115152841 [TNFAIP3] activates 115170051 [RIPK2]/115156667 [RIPK2].
- nod2 activates mavs.
- mavs activates traf3/115162102 [TRAF3].
- 115159684 [ERBIN]/115203968 [ERBIN] inhibits nod2.
- nod2 activates 115170051 [RIPK2]/115156667 [RIPK2], 115188596 [ATG12]/115177056 [ATG12], 115176684 [ATG5]/115179301 [ATG5] and atg16l1.
- nlrx1 inhibits mavs.
- ATP activates p2rx7/115164676 [P2RX7].
- 115156654 [PYCARD]/115177037 [PYCARD]/115177544 [PYCARD] activates caspa.
- irf9/115195519 [IRF9] binds stat2 group (stat2, 115156118 [STAT1], 115160666 [STAT1], 115195984 [STAT1]).
- Calcium cation activates casr group (casr, 115181599 [GPRC6A], 115176810 [GPRC6A], 115176993 [GPRC6A], 115172162 [GPRC6A], 115172164 [GPRC6A], 115172938 [GPRC6A]).
- casr group activates plcb2 group (plcb2, 115184997 [PLCB], 115174482 [PLCB], 115174483 [PLCB], 115172491 [PLCB], 115172765 [PLCB], 115198619 [PLCB], 115199598 [PLCB]).
- plcb2 group activates D-myo-Inositol 1,4,5-trisphosphate.
- D-myo-Inositol 1,4,5-trisphosphate activates itpr2 group (itpr2, 115150503 [ITPR1], 115150859 [ITPR1], 115207563 [ITPR1], 115207911 [ITPR1], 115152168 [ITPR2], 115168596 [ITPR3], 115165965 [ITPR3]).
- itpr2 group activates Calcium cation.
- 115156654 [PYCARD]/115177037 [PYCARD]/115177544 [PYCARD] binds caspa.
- casp8 group (casp8, 115155490 [CASP8], 115160794 [CASP8], 115157338 [CASP8]) activates caspa.
- casp8 group binds fadd/115202892 [FADD].
- ticam1 activates irf3/115152118 [IRF7]/115197304 [IRF7].
- 115193436 [IFNA] group activates crfb2.
- crfb2 activates jak1 group (jak1, 115192234 [JAK1], 115170097 [JAK1], 115156625 [JAK1]) and 115171238 [TYK2]/115199167 [TYK2].
- jak1 group binds 115171238 [TYK2]/115199167 [TYK2].
- jak1 group activates stat2 group.
- nampt2 group (nampt2, 115180000 [NAMPT], 115197667 [NAMPT], 115198747 [NAMPT]) activates 115179597 [CYBB]/115196370 [CYBB].
- 115179597 [CYBB]/115196370 [CYBB] binds 115167176 [CYBA]/115203156 [CYBA].
- L-Homocysteine activates 115179597 [CYBB]/115196370 [CYBB].
- ripk1 group (ripk1, ripk3, 115169632 [RIPK1], 115152032 [RIPK3]) activates 115152369 [DNM1L] group (115152369 [DNM1L], 115197618 [DNM1L], 115198725 [DNM1L], si:dkey-32e23.4).
- dhx33 binds mavs.
- mavs binds mfn1a group (mfn1a, mfn2, 115157966 [MFN1], 115151529 [MFN1]).
- 115173686 [TXNIP] group (115173686 [TXNIP], 115175786 [TXNIP], 115176885 [TXNIP], 115180026 [TXNIP]) binds txnb group (txnb, 115189436 [TXN], 115189475 [TXN], 115170571 [TXN], 115194408 [TXN], 115201431 [TXN]).
- sugt1 binds hsp90ab1 group (hsp90ab1, 115174522 [HSP90A], 115174523 [HSP90A], 115168508 [HSP90A], 115168577 [HSP90A], 115196028 [HSP90A]).
- myd88 activates irak4.
- irak4 binds traf6/115203637 [TRAF6].
- irak4 activates ikbkg/115168741 [IKBKG].
- 115174991 [NFKBIA] group activates rela group by dissociation.
- traf6/115203637 [TRAF6] binds ikbkg/115168741 [IKBKG].
- caspa activates il1b/115164103 [IL1B]/115203800 [IL1B].
- rhoab group (rhoab, 115168240 [RHOA], 115168296 [RHOA], 115165260 [RHOA], 115165905 [RHOA], 115150994 [RHOA], 115150254 [RHOA], 115208179 [RHOA]) activates pkn2b group (pkn2b, 115170534 [PKN1], 115178288 [PKN1], 115201351 [PKN1], 115208729 [PKN1], 115170007 [PKN2], 115156695 [PKN2]).
- 115169157 [STING1]/115205559 [STING1] activates 115189789 [TBK1]/115189827 [TBK1].
- 115189789 [TBK1]/115189827 [TBK1] activates irf3/115152118 [IRF7]/115197304 [IRF7] and rela group.
- rela group activates 115193436 [IFNA] group.

[Genes]
- 115165038: nucleotide-binding oligomerization domain-containing protein 1-like isoform X1 [K08727]
- nod1 (115181738): nucleotide-binding oligomerization domain-containing protein 1-like [K08727]
- 115176570: nucleotide-binding oligomerization domain-containing protein 1-like [K08727]
- 115176947: nucleotide-binding oligomerization domain-containing protein 1-like [K08727]
- 115170051: receptor-interacting serine/threonine-protein kinase 2-like isoform X1 [K08846; EC 2.7.11.1]
- 115156667: receptor-interacting serine/threonine-protein kinase 2-like [K08846; EC 2.7.11.1]
- 115168741: NF-kappa-B essential modulator-like [K07210]
- ikbkg (115165245): NF-kappa-B essential modulator isoform X1 [K07210]
- 115158948: inhibitor of nuclear factor kappa-B kinase subunit alpha-like [K04467; EC 2.7.11.10]
- 115162780: inhibitor of nuclear factor kappa-B kinase subunit alpha-like isoform X1 [K04467; EC 2.7.11.10]
- 115201018: inhibitor of nuclear factor kappa-B kinase subunit alpha-like [K04467; EC 2.7.11.10]
- ikbkb (115200286): inhibitor of nuclear factor kappa-B kinase subunit beta [K07209; EC 2.7.11.10]
- 115174991: NF-kappa-B inhibitor alpha [K04734]
- 115162129: NF-kappa-B inhibitor alpha [K04734]
- 115172401: NF-kappa-B inhibitor alpha [K04734]
- 115196043: NF-kappa-B inhibitor alpha [K04734]
- 115173310: nuclear factor NF-kappa-B p105 subunit [K02580]
- 115205318: nuclear factor NF-kappa-B p105 subunit [K02580]
- 115194158: transcription factor p65 [K04735]
- rela (115198165): transcription factor p65 [K04735]
- 115164103: interleukin-1 beta [K04519]
- il1b (115200532): interleukin-1 beta [K04519]
- 115203800: interleukin-1 beta-like [K04519]
- il6 (115173233): interleukin 6 [K05405]
- 115175363: interleukin 6 [K05405]
- tnfa (115174125): tumor necrosis factor-like [K03156]
- 115175311: tumor necrosis factor-like [K03156]
- 115170621: permeability factor 2-like [K10030]
- 115162898: interleukin-8-like [K10030]
- 115171360: permeability factor 2-like [K10030]
- 115201607: interleukin-8-like [K10030]
- 115201616: interleukin-8-like [K10030]
- nod2 (115167029): nucleotide-binding oligomerization domain-containing protein 2-like isoform X1 [K10165]
- 115174914: mitogen-activated protein kinase kinase kinase 7-like isoform X1 [K04427; EC 2.7.11.25]
- 115162495: mitogen-activated protein kinase kinase kinase 7-like [K04427; EC 2.7.11.25]
- 115172787: mitogen-activated protein kinase kinase kinase 7-like [K04427; EC 2.7.11.25]
- map3k7 (115194264): mitogen-activated protein kinase kinase kinase 7 isoform X1 [K04427; EC 2.7.11.25]
- 115178837: TAK1-binding protein 1 [K04403]
- 115147443: TAK1-binding protein 1 [K04403]
- 115194003: TAK1-binding protein 2 [K04404]
- 115174890: TAK1-binding protein 2 [K04404]
- 115157989: TGF-beta-activated kinase 1 and MAP3K7-binding protein 3-like isoform X1 [K12793]
- 115151555: TGF-beta-activated kinase 1 and MAP3K7-binding protein 3-like [K12793]
- 115165075: mitogen-activated protein kinase 1 [K04371; EC 2.7.11.24]
- 115192138: mitogen-activated protein kinase 1-like [K04371; EC 2.7.11.24]
- 115170800: mitogen-activated protein kinase 1-like [K04371; EC 2.7.11.24]
- 115200671: mitogen-activated protein kinase 1-like [K04371; EC 2.7.11.24]
- 115194041: mitogen-activated protein kinase 8-like isoform X1 [K04440; EC 2.7.11.24]
- 115157756: mitogen-activated protein kinase 8 isoform X1 [K04440; EC 2.7.11.24]
- 115174527: mitogen-activated protein kinase 9-like isoform X1 [K04440; EC 2.7.11.24]
- 115152965: mitogen-activated protein kinase 8-like isoform X1 [K04440; EC 2.7.11.24]
- 115159070: mitogen-activated protein kinase 10-like isoform X1 [K04440; EC 2.7.11.24]
- mapk10 (115149487): mitogen-activated protein kinase 10 isoform X1 [K04440; EC 2.7.11.24]
- 115201108: mitogen-activated protein kinase 8-like isoform X1 [K04440; EC 2.7.11.24]
- 115204538: mitogen-activated protein kinase 9-like [K04440; EC 2.7.11.24]
- mapk12a (115152195): mitogen-activated protein kinase 12-like [K04441; EC 2.7.11.24]
- 115180302: mitogen-activated protein kinase 11-like isoform X1 [K04441; EC 2.7.11.24]
- 115180375: mitogen-activated protein kinase 12-like [K04441; EC 2.7.11.24]
- 115169006: mitogen-activated protein kinase 14A-like isoform X1 [K04441; EC 2.7.11.24]
- mapk14a (115169019): mitogen-activated protein kinase 14A isoform X1 [K04441; EC 2.7.11.24]
- 115165421: mitogen-activated protein kinase 14A-like [K04441; EC 2.7.11.24]
- 115165434: mitogen-activated protein kinase 14A-like isoform X1 [K04441; EC 2.7.11.24]
- mapk13 (115166089): mitogen-activated protein kinase 13-like [K04441; EC 2.7.11.24]
- 115151057: mitogen-activated protein kinase 14A-like [K04441; EC 2.7.11.24]
- 115207356: mitogen-activated protein kinase 14A-like isoform X1 [K04441; EC 2.7.11.24]
- 115197396: mitogen-activated protein kinase 12-like isoform X1 [K04441; EC 2.7.11.24]
- 115198903: mitogen-activated protein kinase 11-like [K04441; EC 2.7.11.24]
- 115198904: mitogen-activated protein kinase 12-like isoform X1 [K04441; EC 2.7.11.24]
- 115192441: transcription factor AP-1 [K04448]
- 115169534: transcription factor AP-1 [K04448]
- 115158459: transcription factor AP-1 [K04448]
- 115157247: transcription factor AP-1 [K04448]
- june (115149542): transcription factor AP-1 [K04448]
- 115160168: transcription factor AP-1 [K04448]
- atg16l1 (115162853): autophagy-related protein 16-1 isoform X1 [K17890]
- 115176684: autophagy protein 5 [K08339]
- 115179301: autophagy protein 5 [K08339]
- 115188596: ubiquitin-like protein ATG12 isoform X1 [K08336]
- 115177056: ubiquitin-like protein ATG12 [K08336]
- 115188365: gamma-aminobutyric acid receptor-associated protein-like 1 [K08341]
- 115176534: gamma-aminobutyric acid receptor-associated protein-like 1 [K08341]
- gabarapa (115154929): gamma-aminobutyric acid receptor-associated protein [K08341]
- 115166707: gamma-aminobutyric acid receptor-associated protein-like 2 [K08341]
- gabarapl2 (115151878): gamma-aminobutyric acid receptor-associated protein-like 2 [K08341]
- 115194182: gamma-aminobutyric acid receptor-associated protein-like [K08341]
- 115203592: gamma-aminobutyric acid receptor-associated protein-like 2 [K08341]
- gabarapb (115198183): gamma-aminobutyric acid receptor-associated protein-like [K08341]
- map1lc3cl (115168785): microtubule-associated proteins 1A/1B light chain 3C-like [K10435]
- 115178512: microtubule-associated proteins 1A/1B light chain 3C-like [K10435]
- map1lc3a (115151102): microtubule-associated proteins 1A/1B light chain 3A [K10435]
- 115151842: microtubule-associated proteins 1A/1B light chain 3B [K10435]
- 115208534: microtubule-associated proteins 1A/1B light chain 3C-like [K10435]
- map1lc3b (115196926): microtubule-associated proteins 1A/1B light chain 3B-like [K10435]
- 115204894: microtubule-associated proteins 1A/1B light chain 3C-like isoform X1 [K10435]
- sugt1 (115169459): protein SGT1 homolog isoform X1 [K12795]
- sharpin (115169623): sharpin isoform X1 [K20894]
- sharpin (115157152): ranBP-type and C3HC4-type zinc finger-containing protein 1-like isoform X1 [K20894]
- shrprbck1r (115195522): ranBP-type and C3HC4-type zinc finger-containing protein 1-like [K10630; EC 2.3.2.31]
- rbck1 (115208017): ranBP-type and C3HC4-type zinc finger-containing protein 1 isoform X1 [K10630; EC 2.3.2.31]
- 115150784: E3 ubiquitin-protein ligase RNF31-like [K11974; EC 2.3.2.31]
- si:dkey-181m9.8 (115156584): uncharacterized protein LOC115156584 isoform X1 [K11974; EC 2.3.2.31]
- rnf31 (115157031): E3 ubiquitin-protein ligase RNF31-like isoform X1 [K11974; EC 2.3.2.31]
- 115169744: E3 ubiquitin-protein ligase RNF31-like isoform X1 [K11974; EC 2.3.2.31]
- 115195517: E3 ubiquitin-protein ligase RNF31-like [K11974; EC 2.3.2.31]
- 115168034: E3 ubiquitin-protein ligase XIAP isoform X1 [K04725; EC 2.3.2.27]
- 115205647: E3 ubiquitin-protein ligase XIAP [K04725; EC 2.3.2.27]
- trip6 (115194266): thyroid receptor-interacting protein 6-like [K12792]
- 115198268: thyroid receptor-interacting protein 6-like isoform X1 [K12792]
- 115198269: thyroid receptor-interacting protein 6-like isoform X1 [K12792]
- 115198270: thyroid receptor-interacting protein 6-like isoform X1 [K12792]
- 115198271: thyroid receptor-interacting protein 6-like [K12792]
- 115159684: erbin-like isoform X1 [K12796]
- 115203968: erbin-like isoform X1 [K12796]
- 115153797: baculoviral IAP repeat-containing protein 2/3 [K16060]
- birc2 (115204697): baculoviral IAP repeat-containing protein 2/3 [K16060]
- 115159584: TNF receptor-associated factor 2 [K03173; EC 2.3.2.27]
- 115159699: TNF receptor-associated factor 2 [K03173; EC 2.3.2.27]
- traf2a (115164249): TNF receptor-associated factor 2 [K03173; EC 2.3.2.27]
- 115203961: TNF receptor-associated factor 2 [K03173; EC 2.3.2.27]
- 115204052: TNF receptor-associated factor 2 [K03173; EC 2.3.2.27]
- 115178274: TNF receptor-associated factor 5-like isoform X1 [K09849]
- 115208506: TNF receptor-associated factor 5-like isoform X1 [K09849]
- traf6 (115166780): TNF receptor-associated factor 6 [K03175; EC 2.3.2.27]
- 115203637: TNF receptor-associated factor 6 [K03175; EC 2.3.2.27]
- 115164876: caspase recruitment domain-containing protein 9-like isoform X1 [K12794]
- 115199787: caspase recruitment domain-containing protein 9-like [K12794]
- 115152841: tumor necrosis factor alpha-induced protein 3-like [K11859; EC 3.4.19.12]
- tnfaip3 (115201493): tumor necrosis factor alpha-induced protein 3 isoform X1 [K11859; EC 3.4.19.12]
- mavs (115173045): mitochondrial antiviral-signaling protein [K12648]
- 115162102: TNF receptor-associated factor 3 [K03174]
- traf3 (115172380): TNF receptor-associated factor 3 [K03174]
- 115189789: serine/threonine-protein kinase TBK1-like [K05410; EC 2.7.11.10]
- 115189827: serine/threonine-protein kinase TBK1-like isoform X1 [K05410; EC 2.7.11.10]
- ikbke (115207524): inhibitor of nuclear factor kappa-B kinase subunit epsilon-like [K07211; EC 2.7.11.10]
- tank (115156068): TRAF family member-associated NF-kappa-B activator isoform X1 [K12650]
- 115160712: TRAF family member-associated NF-kappa-B activator [K12650]
- irf3 (115162648): interferon regulatory factor 3 [K05411]
- 115152118: interferon regulatory factor 7 [K09447]
- 115197304: interferon regulatory factor 7 [K09447]
- 115193436: interferon alpha [K05414]
- 115170596: interferon alpha [K05414]
- 115170660: interferon alpha [K05414]
- 115170661: interferon alpha [K05414]
- 115170951: interferon alpha [K05414]
- 115170955: interferon alpha [K05414]
- 115170956: interferon alpha [K05414]
- 115170959: interferon alpha [K05414]
- 115170960: interferon alpha [K05414]
- 115170963: interferon alpha [K05414]
- 115170964: interferon alpha [K05414]
- 115170966: interferon alpha [K05414]
- 115170969: interferon alpha [K05414]
- 115170970: interferon alpha [K05414]
- 115170971: interferon alpha [K05414]
- 115196524: interferon alpha [K05414]
- 115161438: interferon alpha [K05414]
- 115170597: interferon alpha [K05414]
- 115170598: interferon alpha [K05414]
- 115170662: interferon alpha [K05414]
- 115170663: interferon alpha [K05414]
- 115170950: interferon alpha [K05414]
- 115170952: interferon alpha [K05414]
- 115170965: interferon alpha [K05414]
- 115170967: interferon alpha [K05414]
- 115170974: interferon alpha [K05414]
- 115196551: interferon alpha [K05414]
- nlrx1 (115205900): NLR family member X1 [K12653]
- 115194031: anthrax toxin receptor 1-like isoform X1 [K20909]
- 115157651: anthrax toxin receptor 1-like [K20909]
- 115165027: anthrax toxin receptor 2-like [K20909]
- 115159156: anthrax toxin receptor 2-like [K20909]
- antxr1b (115159429): anthrax toxin receptor 1-like [K20909]
- 115164534: anthrax toxin receptor 1-like isoform X1 [K20909]
- 115149162: anthrax toxin receptor 1-like [K20909]
- 115149393: anthrax toxin receptor 2-like [K20909]
- 115200604: anthrax toxin receptor 2-like [K20909]
- 115201113: anthrax toxin receptor 1-like [K20909]
- 115200114: anthrax toxin receptor 1-like isoform X1 [K20909]
- 115156654: apoptosis-associated speck-like protein containing a CARD isoform X1 [K12799]
- 115177037: apoptosis-associated speck-like protein containing a CARD isoform X1 [K12799]
- 115177544: apoptosis-associated speck-like protein containing a CARD [K12799]
- caspa (115206220): caspase-1-like [K01370; EC 3.4.22.36]
- 115169669: apoptosis regulator Bcl-2 [K02161]
- 115157106: apoptosis regulator Bcl-2 [K02161]
- 115150453: apoptosis regulator Bcl-2 [K02161]
- bcl2a (115195542): apoptosis regulator Bcl-2 [K02161]
- 115168617: bcl-2-like protein 1 [K04570]
- bcl2l1 (115165991): bcl-2-like protein 1 [K04570]
- 115150840: bcl-2-like protein 1 [K04570]
- 115207590: bcl-2-like protein 1 [K04570]
- ctsba (115161960): cathepsin B-like [K01363; EC 3.4.22.1]
- 115190111: cathepsin B-like [K01363; EC 3.4.22.1]
- 115172214: cathepsin B-like [K01363; EC 3.4.22.1]
- panx1 (115154469): pannexin-1 isoform X1 [K03443]
- 115206226: pannexin-1-like [K03443]
- 115164676: P2X purinoceptor 4-like isoform X1 [K05220]
- p2rx7 (115199958): P2X purinoceptor 4-like [K05220]
- trpm2 (115155382): transient receptor potential cation channel subfamily M member 2 isoform X1 [K04977; EC 3.6.1.13]
- 115166972: transient receptor potential cation channel subfamily M member 7-like isoform X1 [K04982; EC 2.7.11.1]
- 115203342: transient receptor potential cation channel subfamily M member 7-like isoform X1 [K04982; EC 2.7.11.1]
- casr (115204410): extracellular calcium-sensing receptor isoform X1 [K04612]
- 115181599: G-protein coupled receptor family C group 6 member A-like [K04622]
- 115176810: G-protein coupled receptor family C group 6 member A-like [K04622]
- 115176993: G-protein coupled receptor family C group 6 member A-like isoform X1 [K04622]
- 115172162: G-protein coupled receptor family C group 6 member A-like [K04622]
- 115172164: G-protein coupled receptor family C group 6 member A-like [K04622]
- 115172938: G-protein coupled receptor family C group 6 member A-like [K04622]
- 115184997: phosphatidylinositol phospholipase C, beta [K05858; EC 3.1.4.11]
- 115174482: phosphatidylinositol phospholipase C, beta [K05858; EC 3.1.4.11]
- 115174483: phosphatidylinositol phospholipase C, beta [K05858; EC 3.1.4.11]
- plcb2 (115162398): 1-phosphatidylinositol 4,5-bisphosphate phosphodiesterase beta-2 [K05858; EC 3.1.4.11]
- 115172491: phosphatidylinositol phospholipase C, beta [K05858; EC 3.1.4.11]
- 115172765: phosphatidylinositol phospholipase C, beta [K05858; EC 3.1.4.11]
- 115198619: phosphatidylinositol phospholipase C, beta [K05858; EC 3.1.4.11]
- 115199598: phosphatidylinositol phospholipase C, beta [K05858; EC 3.1.4.11]
- 115150503: inositol 1,4,5-triphosphate receptor type 1 [K04958]
- 115150859: inositol 1,4,5-triphosphate receptor type 1 [K04958]
- 115207563: inositol 1,4,5-triphosphate receptor type 1 [K04958]
- 115207911: inositol 1,4,5-triphosphate receptor type 1 [K04958]
- 115152168: inositol 1,4,5-triphosphate receptor type 2 [K04959]
- itpr2 (115197365): inositol 1,4,5-triphosphate receptor type 2 [K04959]
- 115168596: inositol 1,4,5-triphosphate receptor type 3 [K04960]
- 115165965: inositol 1,4,5-triphosphate receptor type 3 [K04960]
- 115154021: voltage-dependent anion-selective channel protein 1 [K05862]
- 115148557: voltage-dependent anion-selective channel protein 1 isoform X1 [K05862]
- 115193589: voltage-dependent anion-selective channel protein 2 [K15040]
- vdac2 (115153358): voltage-dependent anion-selective channel protein 2 [K15040]
- 115153538: voltage-dependent anion-selective channel protein 2 [K15040]
- 115201712: voltage-dependent anion-selective channel protein 2 [K15040]
- 115159273: voltage-dependent anion-selective channel protein 2 isoform X1 [K15041]
- vdac3 (115164352): voltage-dependent anion-selective channel protein 2 isoform X1 [K15041]
- 115149285: voltage-dependent anion-selective channel protein 2 isoform X1 [K15041]
- mcu (115155826): calcium uniporter protein, mitochondrial-like [K20858]
- 115201747: calcium uniporter protein, mitochondrial-like [K20858]
- dhx33 (115153906): ATP-dependent RNA helicase DHX33 [K17820; EC 5.6.2.6]
- 115157966: mitofusin-1-like isoform X1 [K21356; EC 3.6.5.-]
- mfn1a (115156562): mitofusin-1-like [K21356; EC 3.6.5.-]
- 115151529: mitofusin-1-like [K21356; EC 3.6.5.-]
- mfn2 (115166092): mitofusin-2 [K06030; EC 3.6.5.-]
- 115169632: receptor-interacting serine/threonine-protein kinase 1-like isoform X1 [K02861; EC 2.7.11.1]
- ripk1 (115157139): receptor-interacting serine/threonine-protein kinase 1 [K02861; EC 2.7.11.1]
- 115152032: receptor-interacting serine/threonine-protein kinase 3-like [K08847; EC 2.7.11.1]
- ripk3 (115194583): receptor-interacting serine/threonine-protein kinase 3-like [K08847; EC 2.7.11.1]
- 115152369: dynamin-1-like protein isoform X1 [K17065; EC 3.6.5.5]
- 115197618: dynamin-1-like protein isoform X1 [K17065; EC 3.6.5.5]
- 115198725: dynamin-1-like protein isoform X1 [K17065; EC 3.6.5.5]
- si:dkey-32e23.4 (115200107): dynamin-1-like protein isoform X1 [K17065; EC 3.6.5.5]
- 115180000: nicotinamide phosphoribosyltransferase [K03462; EC 2.4.2.12]
- nampt2 (115207669): nicotinamide phosphoribosyltransferase-like [K03462; EC 2.4.2.12]
- 115197667: nicotinamide phosphoribosyltransferase-like isoform X1 [K03462; EC 2.4.2.12]
- 115198747: nicotinamide phosphoribosyltransferase-like [K03462; EC 2.4.2.12]
- 115179597: cytochrome b-245 heavy chain-like [K21421; EC 1.-.-.-]
- 115196370: cytochrome b-245 heavy chain-like [K21421; EC 1.-.-.-]
- 115167176: cytochrome b-245 light chain-like [K08009]
- 115203156: cytochrome b-245 light chain-like [K08009]
- 115173686: thioredoxin-interacting protein-like [K20910]
- 115175786: thioredoxin-interacting protein-like [K20910]
- 115176885: thioredoxin-interacting protein-like [K20910]
- 115180026: thioredoxin-interacting protein-like isoform X1 [K20910]
- 115189436: thioredoxin-like [K03671]
- 115189475: thioredoxin-like [K03671]
- 115170571: thioredoxin, mitochondrial-like [K03671]
- 115194408: thioredoxin-like [K03671]
- 115201431: thioredoxin, mitochondrial-like [K03671]
- txnb (115198411): thioredoxin-like [K03671]
- 115192187: serine/threonine-protein kinase Nek7 isoform X1 [K20876; EC 2.7.11.34]
- 115158780: serine/threonine-protein kinase Nek7-like [K20876; EC 2.7.11.34]
- 115154649: lys-63-specific deubiquitinase BRCC36-like isoform X1 [K11864; EC 3.4.19.-]
- 115204245: LOW QUALITY PROTEIN: lys-63-specific deubiquitinase BRCC36-like [K11864; EC 3.4.19.-]
- 115174522: heat shock protein HSP 90-alpha [K04079]
- 115174523: heat shock protein HSP 90-alpha 1-like [K04079]
- 115168508: heat shock protein HSP 90-alpha-like [K04079]
- 115168577: heat shock protein HSP 90-alpha 1 [K04079]
- hsp90ab1 (115174992): heat shock protein HSP 90-beta [K04079]
- 115196028: heat shock protein HSP 90-beta-like [K04079]
- 115166993: proline-serine-threonine phosphatase-interacting protein 1-like isoform X1 [K12804]
- 115152003: proline-serine-threonine phosphatase-interacting protein 1-like [K12804]
- 115196748: proline-serine-threonine phosphatase-interacting protein 1-like [K12804]
- 115203327: proline-serine-threonine phosphatase-interacting protein 1-like isoform X1 [K12804]
- casp8 (115169467): caspase 8 [K04398; EC 3.4.22.61]
- 115155490: caspase 8 [K04398; EC 3.4.22.61]
- 115160794: caspase 8 [K04398; EC 3.4.22.61]
- 115157338: caspase 8 [K04398; EC 3.4.22.61]
- fadd (115167502): FAS-associated death domain protein [K02373]
- 115202892: FAS-associated death domain protein [K02373]
- 115150559: protein kinase C delta type-like [K06068; EC 2.7.11.13]
- 115150786: protein kinase C delta type-like isoform X1 [K06068; EC 2.7.11.13]
- 115207643: protein kinase C delta type-like [K06068; EC 2.7.11.13]
- prkcda (115207853): protein kinase C delta type-like [K06068; EC 2.7.11.13]
- 115166925: TP53-binding protein 1-like isoform X1 [K20915]
- 115203380: TP53-binding protein 1-like isoform X1 [K20915]
- 115168240: Ras homolog gene family, member A [K04513]
- 115168296: Ras homolog gene family, member A [K04513]
- 115165260: Ras homolog gene family, member A [K04513]
- 115165905: Ras homolog gene family, member A [K04513]
- rhoab (115166252): Ras homolog gene family, member A [K04513]
- 115150994: Ras homolog gene family, member A [K04513]
- 115150254: Ras homolog gene family, member A [K04513]
- 115208179: Ras homolog gene family, member A [K04513]
- 115170534: serine/threonine-protein kinase N1-like isoform X1 [K06071; EC 2.7.11.13]
- 115178288: serine/threonine-protein kinase N1-like isoform X1 [K06071; EC 2.7.11.13]
- 115201351: serine/threonine-protein kinase N1-like isoform X1 [K06071; EC 2.7.11.13]
- 115208729: serine/threonine-protein kinase N1-like isoform X1 [K06071; EC 2.7.11.13]
- 115170007: serine/threonine-protein kinase N2-like [K23691; EC 2.7.11.13]
- pkn2b (115158859): serine/threonine-protein kinase N2-like isoform X1 [K23691; EC 2.7.11.13]
- 115156695: serine/threonine-protein kinase N2-like isoform X1 [K23691; EC 2.7.11.13]
- 115154109: 14-3-3 protein epsilon isoform X1 [K06630]
- 115163101: 14-3-3 protein epsilon-like isoform X1 [K06630]
- 115148621: 14-3-3 protein epsilon-like isoform X1 [K06630]
- 115206047: 14-3-3 protein epsilon-like isoform X1 [K06630]
- 115174634: guanylate-binding protein 1-like [K20899]
- 115155453: guanylate-binding protein 1-like isoform X1 [K20899]
- 115155454: guanylate-binding protein 1-like [K20899]
- 115155455: guanylate-binding protein 1-like [K20899]
- 115155690: guanylate-binding protein 1-like isoform X1 [K20899]
- 115155691: guanylate-binding protein 1-like [K20899]
- 115155695: guanylate-binding protein 1-like isoform X1 [K20899]
- 115155696: guanylate-binding protein 1-like [K20899]
- 115155697: guanylate-binding protein 1-like [K20899]
- 115155699: guanylate-binding protein 1-like isoform X1 [K20899]
- 115155702: guanylate-binding protein 1-like [K20899]
- crfb2 (115161377): interleukin-10 receptor subunit beta-like [K05131]
- 115192234: tyrosine-protein kinase JAK1-like isoform X1 [K11217; EC 2.7.10.2]
- 115170097: tyrosine-protein kinase JAK1-like isoform X1 [K11217; EC 2.7.10.2]
- jak1 (115158720): tyrosine-protein kinase JAK1 [K11217; EC 2.7.10.2]
- 115156625: tyrosine-protein kinase JAK1-like [K11217; EC 2.7.10.2]
- 115171238: non-receptor tyrosine-protein kinase TYK2-like [K11219; EC 2.7.10.2]
- 115199167: non-receptor tyrosine-protein kinase TYK2-like isoform X1 [K11219; EC 2.7.10.2]
- 115156118: signal transducer and activator of transcription 1-alpha/beta-like [K11220]
- 115160666: signal transducer and activator of transcription 1-alpha/beta-like isoform X1 [K11220]
- 115195984: signal transducer and activator of transcription 1-alpha/beta-like isoform X1 [K11220]
- stat2 (115207827): signal transducer and activator of transcription 1-alpha/beta-like isoform X1 [K11221]
- irf9 (115150804): interferon regulatory factor 8-like [K04693]
- 115195519: interferon regulatory factor 4-like isoform X1 [K04693]
- ticam1 (115192721): TIR domain-containing adapter molecule 1-like [K05842]
- myd88 (115195308): myeloid differentiation primary response protein MyD88 [K04729]
- irak4 (115196945): interleukin-1 receptor-associated kinase 4 isoform X1 [K04733; EC 2.7.11.1]
- 115169157: stimulator of interferon genes protein [K12654]
- 115205559: stimulator of interferon genes protein [K12654]

[Compounds on the reference map, across all species]
ATP; Calcium cation; L-Homocysteine; Potassium cation; Nitric oxide; D-myo-Inositol 1,4,5-trisphosphate

This pathway is NOD-like receptor signaling pathway - Salmo trutta (river trout).
KEGG pathway stru04621
Class: Organismal Systems > Immune system

Specific families of pattern recognition receptors are responsible for detecting various pathogens and generating innate immune responses. The intracellular NOD-like receptor (NLR) family contains more than 20 members in mammals and plays a pivotal role in the recognition of intracellular ligands. NOD1 and NOD2, two prototypic NLRs, sense the cytosolic presence of the bacterial peptidoglycan fragments that escaped from endosomal compartments, driving the activation of NF-{kappa}B and MAPK, cytokine production and apoptosis. On the other hand, a different set of NLRs induces caspase-1 activation through the assembly of multiprotein complexes called inflammasomes. The activated of caspase-1 regulates maturation of the pro-inflammatory cytokines IL-1B, IL-18 and drives pyroptosis.

[Related pathways]
- MAPK signaling pathway; Autophagy - animal; Toll-like receptor signaling pathway
